Organism: Xylanibacter rarus. Proteins placed by automatic annotation (unreviewed entries).

Sub-pathway: 1-deoxy-D-xylulose 5-phosphate from D-glyceraldehyde 3-phosphate and pyruvate
Step 1 of 1: 1-deoxy-D-xylulose-5-phosphate synthase (EC 2.2.1.7). Genes: dxs (ACU52_04895, A0A8E1QYG4)
  D-glyceraldehyde 3-phosphate + pyruvate + H(+) = 1-deoxy-D-xylulose 5-phosphate + CO2 [RHEA:12605]

Pathway: 1-deoxy-D-xylulose 5-phosphate biosynthesis (metabolic intermediate biosynthesis) in Xylanibacter rarus.
